A KEGG organism pathway
Organism: Microbacterium wangruii (Prokaryotes > Bacteria > Actinomycetota > Microbacterium)
Derived from the reference map by orthology, which does not show that the pathway is active here.
Only part of this genome's gene assignments is listed here.

Reactions:
  1-Hydroxymethylnaphthalene => 1-Naphthaldehyde. 1-Hydroxymethylnaphthalene + NAD+ <=> 1-Naphthaldehyde + NADH + H+ (R06917, EC 1.1.1.1). Catalysed by acetaldehyde dehydrogenase / alcohol dehydrogenase: adhE (QNO26_09060).
  (2-Naphthyl)methanol => 2-Naphthaldehyde. (2-Naphthyl)methanol + NAD+ <=> 2-Naphthaldehyde + NADH + H+ (R06927, EC 1.1.1.1). Catalysed by acetaldehyde dehydrogenase / alcohol dehydrogenase: adhE.

This pathway is Naphthalene degradation - Microbacterium wangruii.
KEGG pathway mwn00626
Class: Metabolism > Xenobiotics biodegradation and metabolism
